A KEGG organism pathway
Organism: Myotis davidii (David's myotis) (Eukaryotes > Animals > Mammals > Chiroptera) (part 1 of 2)
Derived from the reference map by orthology, which does not show that the pathway is active here.

[Interactions and regulation (reference wiring, genes placed by orthology)]
* Protein binds UBA52 group (UBA52, RPS27A, UBB, 102771027 [RP-L40e], 102771342 [RP-L40e]).
* PRNP inhibits the complex of PSMA6 group (PSMA6, PSMA2, PSMA4, PSMA8, PSMA7, PSMA5, PSMA1, PSMA3, PSMB6, PSMB7, PSMB3, PSMB2, PSMB5, PSMB1, PSMB4) + PSMC2 group (PSMC2, PSMC1, PSMC4, PSMC6, PSMC3, PSMC5, PSMD2, PSMD1, PSMD3, PSMD9, PSMD12, PSMD11, PSMD6, PSMD7, PSMD13, PSMD4, PSMD14, PSMD8, ADRM1, SEM1, 102757448 [PSMD9], 102763465 [PSMD4], 102757859 [RPN13]).
* SOD1 inhibits the complex of PSMA6 group + PSMC2 group.
* Amyloid beta protein 40/Amyloid beta protein 42 inhibits the complex of PSMA6 group + PSMC2 group.
* HTT inhibits the complex of PSMA6 group + PSMC2 group.
* TARDBP indirectly activates PSMA6 group.
* Amyloid beta protein 40/Amyloid beta protein 42 activates CHRM1/CHRM3/CHRM5 and GRIN1 group (GRIN1, GRIN2A, GRIN2B, GRIN2C, GRIN2D).
* Amyloid beta protein 40/Amyloid beta protein 42 indirectly activates GRM5.
* CHRM1/CHRM3/CHRM5 activates GNAQ.
* GNAQ activates PLCB1 group (PLCB1, PLCB4, PLCB3, PLCB2, PLCG1).
* PLCB1 group activates Diacylglycerol and D-myo-Inositol 1,4,5-trisphosphate.
* Diacylglycerol activates PRKCA/PRKCB/PRKCG.
* PRKCA/PRKCB/PRKCG inhibits TRPC3.
* D-myo-Inositol 1,4,5-trisphosphate activates ITPR1/ITPR3.
* GRM5 activates GNAQ.
* Acetylcholine activates CHRM1/CHRM3/CHRM5.
* UBE2L3/UBE2L6/102766542 [UBE2L3] binds UBA52 group.
* PRNP indirectly activates GRIN1 group.
* PSEN1/PSEN2 activates ITPR1/ITPR3 and RYR1/RYR2/RYR3.
* VAPB inhibits ATF6.
* ATF6 induces expression of DDIT3, HSPA5 and XBP1.
* UBA1/UBA7 binds UBA52 group.
* L-Glutamate activates GRM5, GRIN1 group and GRIA1 group (GRIA1, GRIA2, GRIA3, GRIA4).
* PDYN activates GRIN1 group.
* HTT has lost its interaction with DLG4.
* DLG4 activates GRIN1 group.
* PRKN activates PLCB1 group.
* HTT activates ITPR1/ITPR3.
* ATXN2/ATXN2L/ATXN3 activates ITPR1/ITPR3.
* Calcium cation activates CALM1 group (CALM1, CALML4, CALM2, CALM3, CALML6, CALML3, CALML5, 102764405 [CALM]).
* CALM1 group activates PPP3CC group (PPP3CC, PPP3CB, PPP3CA, PPP3R2, PPP3R1).
* PPP3CC group activates BAD by dephosphorylation.
* BAD indirectly activates 102752458 [CYC] group (102752458 [CYC], 102759877 [CYC], 102771029 [CYC], 102774832 [CYC]).
* 102752458 [CYC] group activates CASP9.
* CASP9 activates CASP3.
* SOD1 inhibits HSPA5.
* HSPA5 inhibits ATF6 and ERN1.
* ERN1 activates XBP1 and TRAF2.
* TRAF2 activates MAP3K5 and 102773959 [CASP12].
* MAP3K5 activates MAP2K7.
* MAP2K7 activates MAPK8/MAPK9/102775351 [JNK] by phosphorylation.
* XBP1 induces expression of DDIT3.
* Amyloid beta protein 40/Amyloid beta protein 42 activates CACNA1B group (CACNA1B, CACNA1C, CACNA1D, CACNA1F, CACNA1S), CHRNA7 and FAS.
* FAS activates FADD.
* FADD activates CASP8.
* CASP8 activates BID.
* BID activates BAX and BAK1.
* PRNP inhibits CACNA1B group.
* HTT inhibits STX1A.
* STX1A inhibits CACNA1B group.
* PRNP inhibits HSPA5.
* EIF2S1 activates ATF4.
* ATF4 induces expression of DDIT3.
* HTT activates MAP3K10.
* MAP3K10 activates MAP2K7 by phosphorylation.
* Rotenone inhibits ND1 group (ND1, ND2, ND3, ND4, ND4L, ND5, ND6, NDUFV1, NDUFV2, NDUFV3, NDUFA1, NDUFA2, NDUFA3, COXFA4L2, COXFA4, NDUFA5, NDUFA6, NDUFA7, NDUFA8, NDUFA9, NDUFA10, NDUFAB1, NDUFA11, NDUFA12, NDUFA13, NDUFB1, NDUFB2, NDUFB3, NDUFB4, NDUFB5, NDUFB6, NDUFB7, NDUFB8, NDUFB9, NDUFB10, NDUFB11, NDUFS1, NDUFS2, NDUFS3, NDUFS4, NDUFS5, NDUFS6, NDUFS7, NDUFS8, NDUFC1, NDUFC2, 102766991 [NDUFA3], 102754417 [NDUFA4], 102762646 [NDUFC1]).
* FASLG activates FAS.
* 1-Methyl-4-phenylpyridinium inhibits ND1 group.
* PINK1 inhibits ND1 group.
* TARDBP inhibits ND1 group.
* LRRK2 indirectly activates 102752458 [CYC] group.
* HTT has lost its interaction with the complex of HIP1 + IFT57 + CASP8.
* The complex of HIP1 + IFT57 + CASP8 activates CASP3.
* 102773959 [CASP12] activates CASP3.
* Maneb inhibits CYTB group (CYTB, 102769800 [UQCRFS1], 102760882 [CYC1], 102762753 [QCR1], 102762680 [QCR2], 102768121 [QCR6], 102756708 [QCR7], 102773139 [QCR8], 102771720 [QCR9], 102771249 [QCR10]).
* SOD1 inhibits VDAC1 and TOMM40/TOMM40L.
* SOD1 indirectly activates Superoxide/Hydrogen peroxide.
* Amyloid beta protein 40/Amyloid beta protein 42 inhibits COX3 group (COX3, COX1, COX2, COX7A2L, 102771221 [COX1], 102753514 [COX4], 102766630 [COX4], 102759134 [COX5A], 102775072 [COX5A], 102767813 [COX5B], 102771275 [COX6A], 102754707 [COX6B], 102755379 [COX6B], 102766597 [COX6B], 102774839 [COX6B], 102761581 [COX6C], 102766586 [COX6C], 102768725 [COX6C], 102765830 [COX7A], 102767032 [COX7A], 102769655 [COX7B], 102770550 [COX7B], 102761840 [COX7C]).
* HTT inhibits SDHA group (SDHA, SDHB, SDHC, SDHD, 102771621 [SDHB]) and CYTB group.
* BCL2 inhibits VDAC1.
* HTRA2 inhibits 102752458 [CYC] group.
* TRAP1 inhibits 102752458 [CYC] group.
* APAF1 activates CASP9.
* PINK1 has lost its interaction with PRKN.
* PRKN has lost its interaction with MFN1/MFN2.
* Amyloid beta protein 40/Amyloid beta protein 42 activates PPID.
* Amyloid beta protein 40/Amyloid beta protein 42 inhibits HSD17B10.
* HSD17B10 activates VDAC1 group (VDAC1, SLC25A5, SLC25A31, SLC25A4, PPIF, VDAC2, VDAC3, 102751515 [SLC25A4S], 102765845 [SLC25A4S], 102766843 [SLC25A4S], 102768741 [SLC25A4S]).
* VDAC1 group indirectly activates 102752458 [CYC] group.
* PPID activates VDAC1 group.
* PARK7 has lost its interaction with BCL2L1.
* BCL2L1 has lost its interaction with BAX.
* BAX indirectly activates 102752458 [CYC] group.
* PRKN has lost its interaction with BAX.
* TNF activates TNFRSF1A/TNFRSF1B.
* TNFRSF1A/TNFRSF1B activates DAXX.
* DAXX activates MAP3K5.
* MAP3K5 activates MAP2K3 and MAP2K6 by phosphorylation.
* MAP2K3 activates MAPK14 group (MAPK14, MAPK13, MAPK12, MAPK11) by phosphorylation.
* MAP2K6 activates MAPK14 group by phosphorylation.
* OPTN has lost its interaction with MAP1LC3A/MAP1LC3B.
* NEFL inhibits KIF5B group (KIF5B, KIF5A, KIF5C, KLC3, KLC4, KLC1, KLC2).
* The complex of TBK1 + TANK activates SMCR8 by phosphorylation.
* The complex of TBK1 + TANK has lost its interaction with SQSTM1.
* SQSTM1 has lost its interaction with MAP1LC3A/MAP1LC3B.
* RAB1A has lost its interaction with C9orf72.
* C9orf72 has lost its interaction with the complex of ULK1/ULK2 + ATG13 + ATG101.
* The complex of ULK1/ULK2 + ATG13 + ATG101 activates the complex of BECN1 group (BECN1, 102756370 [BECN], 102767074 [BECN], 102771698 [BECN]) + PIK3R4 by phosphorylation.
* AMBRA1 activates BECN1 group by phosphorylation.
* HTT inhibits BECN1 group.
* ATXN3 has lost its interaction with BECN1 group.
* ALS2 has lost its interaction with RAB5A.
* ALS2 binds RAC1.
* PSEN1 activates GSK3B.
* GSK3B inhibits KIF5B group by phosphorylation.
* NEFM inhibits KIF5B group.
* NEFH inhibits KIF5B group.
* MTOR inhibits ULK1/ULK2.
* ATG101 activates RB1CC1 by phosphorylation.
* The complex of BECN1 group + PIK3R4 + NRBF2 + PIK3C3 + ATG14 activates 1-Phosphatidyl-1D-myo-inositol 3-phosphate.
* 1-Phosphatidyl-1D-myo-inositol 3-phosphate activates WIPI1/WIPI2 and ZFYVE1.
* ATG2A/ATG2B binds WIPI1/WIPI2.
* Calcium cation activates PPP3CC group and CAPN1/CAPN2.
* CAPN1/CAPN2 activates CDK5R1.
* PPP3CC group activates GSK3B.
* GSK3B activates MAPT by phosphorylation.
* MAPT inhibits TUBA8 group (TUBA8, TUBA1A, TUBA4A, TUBAL3, 102759782 [TUBA], 102761228 [TUBA], 102763160 [TUBA], 102766253 [TUBA], 102769688 [TUBA]) and TUBB4B group (TUBB4B, TUBB6, TUBB, TUBB3, TUBB1, TUBB4A, 102767782 [TUBB], 102771257 [TUBB]).
* CALM1 group activates CAMK2A/CAMK2D/CAMK2G.
* CAMK2A/CAMK2D/CAMK2G activates MAPT by phosphorylation.
* CDK5R1 activates MAPT by phosphorylation.
* PRNP activates GSK3B and CSNK2A1/CSNK2A2/CSNK2B.
* CSNK2A1/CSNK2A2/CSNK2B inhibits KIF5B group by phosphorylation.
* HTT activates MAPK8/MAPK9/102775351 [JNK].
* MAPK8/MAPK9/102775351 [JNK] inhibits KIF5B group by phosphorylation.
* FZD1 group (FZD1, FZD7, FZD2, FZD3, FZD4, FZD8, FZD5, FZD6, FZD9) activates DVL3/DVL1/DVL2.
* DVL3/DVL1/DVL2 inhibits GSK3B.
* GSK3B inhibits CTNNB1 by phosphorylation.
* CDK5 activates MAPT by phosphorylation.
* SOD1 inhibits DNAH11 group (DNAH11, DNAH8, DNAH3, DNAH9, DNAH1, DNAH10, DNAH17, DNAH14, DNAH7, DNAH6, DNAH5, DNAH12, DNAH2, DNALI1, DNAI1, DNAI2, DNAL1, DNAL4, 107182784 [DNAH]).
* Amyloid beta protein 40/Amyloid beta protein 42 activates AGER.
* Amyloid beta protein 40/Amyloid beta protein 42 indirectly activates DKK1.
* DKK1 inhibits WNT1 group (WNT1, WNT2, WNT2B, WNT3, WNT3A, WNT4, WNT5B, WNT5A, WNT6, WNT8B, WNT8A, WNT9A, WNT9B, WNT10A, WNT10B, WNT11, WNT16, 102758002 [WNT7]).
* WNT1 group activates the complex of LRP5L/LRP6/LRP5 + FZD1 group.
* AGER activates HRAS/KRAS/NRAS and NOX1/CYBB/NOX4.
* NOX1/CYBB/NOX4 activates Superoxide.
* Superoxide activates RELA/NFKB1.
* RELA/NFKB1 induces expression of NOS2, PTGS2, TNF, IL6, IL1A/IL1B and CSF1.
* HRAS/KRAS/NRAS activates ARAF/BRAF/RAF1.
* ARAF/BRAF/RAF1 activates MAP2K1/MAP2K2 by phosphorylation.
* MAP2K1/MAP2K2 activates MAPK1/MAPK3 by phosphorylation.
* [Protein]-N(epsilon)-(carboxymethyl)lysine/[Protein]-N(epsilon)-(carboxyethyl)lysine/[Protein]-pyrraline activates AGER.

[Genes]
* VDAC2 (102751339): voltage dependent anion channel 2 [K15040]
* NDUFS1 (102751403): NADH:ubiquinone oxidoreductase core subunit S1 [K03934; EC 7.1.1.2]
* DVL3 (102751460): dishevelled segment polarity protein 3 [K02353]
* PSMC5 (102751479): proteasome 26S subunit, ATPase 5 [K03066]
* MAP3K10 (102751509): mitogen-activated protein kinase kinase kinase 10 [K04418; EC 2.7.11.25]
* CDK5R1 (102751511): cyclin dependent kinase 5 regulatory subunit 1 [K11716]
* 102751515: ADP/ATP translocase 2 [K05863]
* OPTN (102751578): optineurin [K19946]
* APP (102751589): amyloid beta precursor protein [K04520]
* NDUFAB1 (102751649): NADH:ubiquinone oxidoreductase subunit AB1 [K03955]
* GSK3B (102751662): glycogen synthase kinase 3 beta [K03083; EC 2.7.11.26]
* HSD17B10 (102751672): hydroxysteroid 17-beta dehydrogenase 10 [K08683; EC 1.1.1.35, 1.1.1.178]
* PLCB1 (102751685): phospholipase C beta 1 [K05858; EC 3.1.4.11]
* CCS (102751738): copper chaperone for superoxide dismutase [K04569]
* GRIN1 (102751770): glutamate ionotropic receptor NMDA type subunit 1 [K05208]
* BID (102751916): BH3 interacting domain death agonist [K04726]
* NDUFB1 (102751928): NADH:ubiquinone oxidoreductase subunit B1 [K03957]
* APC (102751934): APC, WNT signaling pathway regulator [K02085]
* PLCB4 (102751959): phospholipase C beta 4 [K05858; EC 3.1.4.11]
* PSMD6 (102751972): proteasome 26S subunit, non-ATPase 6 [K03037]
* ATG2A (102752017): autophagy related 2A [K17906]
* ATP2A2 (102752108): ATPase sarcoplasmic/endoplasmic reticulum Ca2+ transporting 2 [K05853; EC 7.2.2.10]
* NDUFB7 (102752110): NADH:ubiquinone oxidoreductase subunit B7 [K03963]
* AGER (102752127): advanced glycosylation end-product specific receptor [K19722]
* DCTN1 (102752168): dynactin subunit 1 [K04648]
* ATXN3 (102752216): ataxin 3 [K11863; EC 3.4.22.-]
* PSMD3 (102752324): proteasome 26S subunit, non-ATPase 3 [K03033]
* PSMB5 (102752342): proteasome subunit beta 5 [K02737; EC 3.4.25.1]
* TUBA8 (102752405): tubulin alpha 8 [K07374]
* 102752458: cytochrome c [K08738]
* ACTR10 (102752481): actin-related protein 10 homolog [K16576]
* GPX2 (102752829): glutathione peroxidase 2 [K00432; EC 1.11.1.9]
* SDHB (102752857): succinate dehydrogenase complex iron sulfur subunit B [K00235; EC 1.3.5.1]
* WNT2 (102752980): Wnt family member 2 [K00182]
* NDUFA8 (102753267): NADH:ubiquinone oxidoreductase subunit A8 [K03952]
* 102753314: F-type H+-transporting ATPase subunit c [K02128]
* 102753514: cytochrome c oxidase subunit 4 [K02263]
* C9orf72 (102753546): chromosome unknown open reading frame, human C9orf72 [K23609]
* ATP5F1A (102753580): ATP synthase, H+ transporting, mitochondrial F1 complex, alpha subunit 1, cardiac muscle [K02132]
* SDHC (102753591): succinate dehydrogenase complex subunit C [K00236]
* NDUFB11 (102753621): NADH:ubiquinone oxidoreductase subunit B11 [K11351]
* NEFM (102753690): neurofilament medium [K04573]
* NDUFA9 (102753722): NADH:ubiquinone oxidoreductase subunit A9 [K03953]
* PPP3CC (102753757): protein phosphatase 3 catalytic subunit gamma [K04348; EC 3.1.3.16]
* CACNA1C (102753812): calcium voltage-gated channel subunit alpha1 C [K04850]
* UBA1 (102753904): ubiquitin like modifier activating enzyme 1 [K03178; EC 6.2.1.45]
* BCL2L1 (102753986): BCL2 like 1 [K04570]
* TUBB4B (102754038): tubulin beta 4B class IVb [K07375]
* DNAL1 (102754140): dynein axonemal light chain 1 [K10411]
* SOD1 (102754184): superoxide dismutase 1 [K04565; EC 1.15.1.1]
* GPR37 (102754253): G protein-coupled receptor 37 [K04243]
* 102754417: NADH dehydrogenase (ubiquinone) 1 alpha subcomplex subunit 4 [K03948]
* RB1CC1 (102754439): RB1 inducible coiled-coil 1 [K17589]
* RAB8A (102754443): RAB8A, member RAS oncogene family [K07901]
* NDUFA1 (102754499): NADH:ubiquinone oxidoreductase subunit A1 [K03945]
* GRIA3 (102754500): glutamate ionotropic receptor AMPA type subunit 3 [K05199]
* NEFL (102754543): neurofilament light [K04572]
* PPP3CB (102754623): protein phosphatase 3 catalytic subunit beta [K04348; EC 3.1.3.16]
* 102754707: cytochrome c oxidase subunit 6b [K02267]
* CALM1 (102754756): calmodulin 1 [K02183]
* CHRM1 (102754848): cholinergic receptor muscarinic 1 [K04129]
* KIF5B (102754863): kinesin family member 5B [K10396; EC 5.6.1.3]
* BDNF (102754946): brain derived neurotrophic factor [K04355]
* FUS (102754952): FUS RNA binding protein [K13098]
* SEPTIN5 (102755007): septin 5 [K04557]
* CALML4 (102755062): calmodulin like 4 [K02183]
* RAB5A (102755118): RAB5A, member RAS oncogene family [K07887]
* PLCB3 (102755123): phospholipase C beta 3 [K05858; EC 3.1.4.11]
* WNT11 (102755181): Wnt family member 11 [K01384]
* PSMB1 (102755231): proteasome subunit beta 1 [K02732; EC 3.4.25.1]
* ITPR1 (102755292): inositol 1,4,5-trisphosphate receptor type 1 [K04958]
* 102755379: cytochrome c oxidase subunit 6b [K02267]
* ATXN2 (102755480): ataxin 2 [K23625]
* PPP3CA (102755500): protein phosphatase 3 catalytic subunit alpha [K04348; EC 3.1.3.16]
* PSMC1 (102755508): proteasome 26S subunit, ATPase 1 [K03062]
* DNAH11 (102755548): dynein axonemal heavy chain 11 [K10408]
* ATF6 (102755559): activating transcription factor 6 [K09054]
* CDK5 (102755674): cyclin dependent kinase 5 [K02090; EC 2.7.11.22]
* ARAF (102755690): A-Raf proto-oncogene, serine/threonine kinase [K08845; EC 2.7.11.1]
* MAPK14 (102755728): mitogen-activated protein kinase 14 [K04441; EC 2.7.11.24]
* WNT5B (102755774): protein Wnt-5b [K00444]
* ATG14 (102755855): autophagy related 14 [K17889]
* ATP5MC1 (102755889): ATP synthase, H+ transporting, mitochondrial Fo complex subunit C1 (subunit 9) [K02128]
* WNT4 (102756007): Wnt family member 4 [K00408]
* MAPK13 (102756012): mitogen-activated protein kinase 13 [K04441; EC 2.7.11.24]
* PRKCG (102756030): protein kinase C gamma [K19663; EC 2.7.11.13]
* CALM2 (102756281): calmodulin 2 [K02183]
* SLC25A5 (102756290): solute carrier family 25 member 5 [K05863]
* 102756370: beclin-2-like [K08334]
* PLCG1 (102756475): phospholipase C gamma 1 [K01116; EC 3.1.4.11]
* DNAH8 (102756535): dynein axonemal heavy chain 8 [K10408]
* DAXX (102756594): death domain associated protein [K02308]
* FADD (102756704): Fas associated via death domain [K02373]
* 102756708: ubiquinol-cytochrome c reductase subunit 7 [K00417]
* CACNA1B (102756826): calcium voltage-gated channel subunit alpha1 B [K04849]
* PRKCB (102757004): protein kinase C beta [K19662; EC 2.7.11.13]
* BECN1 (102757009): beclin 1 [K08334]
* NDUFS5 (102757032): NADH:ubiquinone oxidoreductase subunit S5 [K03938]
* MAP2K2 (102757282): mitogen-activated protein kinase kinase 2 [K04369; EC 2.7.12.2]
* VAPB (102757314): VAMP associated protein B and C [K10707]
* KLC3 (102757318): kinesin light chain 3 [K10407]
* NDUFB5 (102757348): NADH:ubiquinone oxidoreductase subunit B5 [K03961]
* 102757448: 26S proteasome regulatory subunit N4 [K06693]
* PDYN (102757681): prodynorphin [K15840]
* DNAH3 (102757738): dynein axonemal heavy chain 3 [K10408]
* WNT6 (102757803): Wnt family member 6 [K00445]
* MAPT (102757836): microtubule associated protein tau [K04380]
* 102757859: 26S proteasome regulatory subunit N13 [K06691]
* FIG4 (102757881): FIG4 phosphoinositide 5-phosphatase [K22913; EC 3.1.3.-]
* PRKN (102757960): parkin RBR E3 ubiquitin protein ligase [K04556; EC 2.3.2.31]
* PINK1 (102757961): PTEN induced putative kinase 1 [K05688; EC 2.7.11.1]
* 102758002: wingless-type MMTV integration site family, member 7 [K00572]
* CSNK2A1 (102758153): casein kinase 2 alpha 1 [K03097; EC 2.7.11.1]
* MFN1 (102758201): mitofusin 1 [K21356; EC 3.6.5.-]
* NDUFC2 (102758211): NADH:ubiquinone oxidoreductase subunit C2 [K03968]
* 102758219: F-type H+-transporting ATPase subunit delta [K02134]
* FZD8 (102758221): frizzled class receptor 8 [K02375]
* PSMB4 (102758322): proteasome subunit beta 4 [K02736; EC 3.4.25.1]
* WNT8B (102758435): Wnt family member 8B [K00714]
* NDUFA5 (102758455): NADH:ubiquinone oxidoreductase subunit A5 [K03949]
* MAP1LC3A (102758467): microtubule associated protein 1 light chain 3 alpha [K10435]
* PSMA4 (102758474): proteasome subunit alpha 4 [K02728; EC 3.4.25.1]
* TRPC3 (102758563): transient receptor potential cation channel subfamily C member 3 [K04966]
* NDUFB8 (102758613): NADH:ubiquinone oxidoreductase subunit B8 [K03964]
* TRAP1 (102758626): TNF receptor associated protein 1 [K09488]
* TUBB6 (102758655): tubulin beta 6 class V [K07375]
* VDAC1 (102758773): voltage dependent anion channel 1 [K05862]
* TNF (102758774): tumor necrosis factor [K03156]
* FZD1 (102758820): frizzled class receptor 1 [K02432]
* UBE2G1 (102758914): ubiquitin conjugating enzyme E2 G1 [K10575; EC 2.3.2.23]
* SNCAIP (102759108): synuclein alpha interacting protein [K04558]
* 102759134: cytochrome c oxidase subunit 5a [K02264]
* ATP2A1 (102759159): ATPase sarcoplasmic/endoplasmic reticulum Ca2+ transporting 1 [K05853; EC 7.2.2.10]
* GRIN2B (102759239): glutamate ionotropic receptor NMDA type subunit 2B [K05210]
* MAP2K6 (102759247): mitogen-activated protein kinase kinase 6 [K04433; EC 2.7.12.2]
* DERL1 (102759314): derlin 1 [K11519]
* ATP2A3 (102759459): ATPase sarcoplasmic/endoplasmic reticulum Ca2+ transporting 3 [K05853; EC 7.2.2.10]
* RAC1 (102759477): ras-related C3 botulinum toxin substrate 1 (rho family, small GTP binding protein Rac1) [K04392]
* CASP9 (102759481): caspase 9 [K04399; EC 3.4.22.62]
* GPX7 (102759487): glutathione peroxidase 7 [K00432; EC 1.11.1.9]
* DKK1 (102759550): dickkopf WNT signaling pathway inhibitor 1 [K02165]
* NDUFC1 (102759593): NADH:ubiquinone oxidoreductase subunit C1 [K03967]
* AXIN1 (102759594): axin 1 [K02157]
* FASLG (102759597): Fas ligand [K04389]
* PSMA3 (102759600): proteasome subunit alpha 3 [K02727; EC 3.4.25.1]
* UBE2G2 (102759738): ubiquitin conjugating enzyme E2 G2 [K04555; EC 2.3.2.23]
* 102759782: tubulin alpha [K07374]
* 102759877: cytochrome c [K08738]
* UBE2L6 (102759984): ubiquitin conjugating enzyme E2 L6 [K04553; EC 2.3.2.23]
* ATG2B (102760054): autophagy related 2B [K17906]
* DNAH9 (102760149): dynein heavy chain 9, axonemal [K10408]
* NDUFS3 (102760190): NADH:ubiquinone oxidoreductase core subunit S3 [K03936; EC 7.1.1.2]
* AXIN2 (102760211): axin 2 [K04385]
* FAS (102760302): Fas cell surface death receptor [K04390]
* IL6 (102760336): interleukin 6 [K05405]
* CACNA1S (102760374): calcium voltage-gated channel subunit alpha1 S [K04857]
* LRP5L (102760376): LDL receptor related protein 5 like [K03068]
* PSMB6 (102760378): proteasome subunit beta 6 [K02738; EC 3.4.25.1]
* STX1A (102760391): syntaxin 1A [K04560]
* BRAF (102760422): B-Raf proto-oncogene, serine/threonine kinase [K04365; EC 2.7.11.1]
* PLCB2 (102760520): phospholipase C beta 2 [K05858; EC 3.1.4.11]
* NDUFS4 (102760641): NADH:ubiquinone oxidoreductase subunit S4 [K03937]
* CSNK1A1L (102760665): casein kinase 1 alpha 1 like [K08957; EC 2.7.11.1]
* NDUFB2 (102760710): NADH:ubiquinone oxidoreductase subunit B2 [K03958]
* PPP3R2 (102760712): protein phosphatase 3 regulatory subunit B, beta [K06268]
* TOMM40 (102760722): translocase of outer mitochondrial membrane 40 [K11518]
* GNAQ (102760847): G protein subunit alpha q [K04634]
* TUBA1A (102760877): tubulin alpha-1A chain [K07374]
* 102760882: ubiquinol-cytochrome c reductase cytochrome c1 subunit [K00413]
* FZD6 (102760913): frizzled class receptor 6 [K02376]
* PSMD8 (102760917): proteasome 26S subunit, non-ATPase 8 [K03031]
* MAP2K7 (102760954): mitogen-activated protein kinase kinase 7 [K04431; EC 2.7.12.2]
* CASP3 (102760961): caspase 3 [K02187; EC 3.4.22.56]
* NDUFA10 (102761017): NADH:ubiquinone oxidoreductase subunit A10 [K03954]
* CSNK1A1 (102761038): casein kinase 1 alpha 1 [K08957; EC 2.7.11.1]
* ATP5MC3 (102761101): ATP synthase, H+ transporting, mitochondrial Fo complex subunit C3 (subunit 9) [K02128]
* NDUFB6 (102761184): NADH:ubiquinone oxidoreductase subunit B6 [K03962]
* 102761228: tubulin alpha [K07374]
* NDUFA13 (102761295): NADH:ubiquinone oxidoreductase subunit A13 [K11353]
* SLC25A31 (102761396): solute carrier family 25 member 31 [K05863]
* CACNA1D (102761441): calcium voltage-gated channel subunit alpha1 D [K04851]

This pathway is Pathways of neurodegeneration - multiple diseases - Myotis davidii (David's myotis).
KEGG pathway myd05022
Class: Human Diseases > Neurodegenerative disease

Neurodegeneration is generally defined as progressive, irreversible loss of neurons, which may affect either the peripheral or central nervous system (CNS). Neurodegenerative diseases (NDs) include highly debilitating illnesses, such as Alzheimer (AD), Parkinson disease (PD), amyotrophic lateral sclerosis, Huntington disease, spinocerebellar ataxias, and prion diseases (PrD). The hallmark event, which is thought to be at the root of these diseases, is the progressive accumulation of misfolded protein aggregates. Major basic processes include abnormal protein dynamics due to deficiency of the ubiquitin-proteosome-autophagy system, oxidative stress and free radical formation, endoplasmic reticulum stress, mitochondrial dysfunction and (secondary) disruptions of axonal transport.
